One subsystem of AGORA2 Acinetobacter johnsonii ANC 3681, a genome-scale metabolic model of Acinetobacter johnsonii ANC 3681, version 2.01: 27 reactions and 25 genes.

reaction | equation | compartment | EC | gene rule | PMID
R07384 | CMP + 2 H+ + Plasmenylethanolamine ⇌ 1-Alkenyl-2-acylglycerol + CDP-ethanolamine(1-) | cytosol | - | mraY [F946_RS01130] or mraY [WP_004978090.1] | -
Ethanolamine ammonia-lyase | Ethanolamine → Acetaldehyde + Ammonium | cytosol | 4.3.1.7 | F946_RS16600 or eutC [F946_RS16605] or (purB [F946_RS07675] or purB [WP_004980844.1]) | -
Ethanolamine phosphorylase | Ethanolamine + phosphate → (2-Aminoethyl)phosphonate + Hydrogen peroxide | cytosol | 4.99.1.- | cysG [F946_RS12575] | -
glucosamine-1-phosphate N-acetyltransferase | Acetyl-CoA + D-Glucosamine 1-phosphate → N-Acetyl-D-glucosamine 1-phosphate + CoA + H+ | cytosol | 2.3.1.157 | 1217662.4.2848_5_4.peg | -
glutamine synthetase (uaaAgld) | ATP + Ammonium + Undecaprenyl-diphospho-N-acetylmuramoyl-(N-acetylglucosamine)-L-alanyl-D-glutamyl-L-lysyl-D-alanyl-D-alanine → ADP + H+ + phosphate + Undecaprenyl-diphospho-N-acetylmuramoyl-(N-acetylglucosamine)-L-alanyl-D-glutaminyl-L-lysyl-D-alanyl-D-alanine | cytosol | 6.3.1.2 | glnA [F946_RS11910] | -
Hexadecanoyl(palmitoyl)-glycerol-3-phosphate O-acyltransferase | Glycerol 3-phosphate + fa6coa,Iso-C16:0 CoA Isohexadecanoyl-CoA ⇌ 1-hexadecanoyl-sn-glycerol 3-phosphate + CoA | cytosol | - | plsB [F946_RS00655] | -
phosphoglucosamine mutase | D-Glucosamine 1-phosphate ⇌ D-Glucosamine 6-phosphate | cytosol | 5.4.2.10 | 1217662.4.320_3.peg | -
Stearoyl-glycerol-3-phosphate O-acyltransferase | Glycerol 3-phosphate + Stearoyl-CoA (n-C18:0CoA) → 1-octadecanoyl-sn-glycerol 3-phosphate + CoA | cytosol | - | plsB [F946_RS00655] | -
Tetradecanoyl-CoA(myristoyl)-glycerol-3-phosphate O-acyltransferase | Glycerol 3-phosphate + Tetradecanoyl-CoA (n-C14:0CoA) ⇌ 1-tetradecanoyl-sn-glycerol 3-phosphate + CoA | cytosol | - | plsB [F946_RS00655] | -
dTDP-4-amino-4,6-dideoxy-D-glucose transaminase | dTDP-4-dehydro-6-deoxy-alpha-D-glucose(2-) + L-glutamate → 2-Oxoglutarate + dTDP-4-amino-4,6-dideoxy-D-galactose | cytosol | 2.6.1.59 | F946_RS13930 or rffA [F946_RS13940] | -
DTDP-4-Dehydrorhamnose 3, 5-Epimerase | dTDP-4-dehydro-6-deoxy-alpha-D-glucose(2-) → dTDP-4-dehydro-6-deoxy-L-mannose(2-) | cytosol | 5.1.3.13 | - | -
UDP-N-acetylenolpyruvoylglucosamine reductase | H+ + NADPH + UDP-N-acetyl-3-O-(1-carboxyvinyl)-D-glucosamine → NADP+ + UDP-N-acetylmuramate | cytosol | 1.1.1.158 | murB [WP_004984745.1] or murB [F946_RS16180] | -
UDP-N-acetylmuramoyl-L-alanine synthetase | L-alanine + ATP + UDP-N-acetylmuramate → ADP + H+ + phosphate + UDP-N-acetylmuramoyl-L-alanine | cytosol | 6.3.2.8 | murC [F946_RS01700] or bioD [WP_004982988.1] | -
UDP-N-acetylmuramoyl-L-alanyl-D-glutamate synthetase | ATP + D-Glutamate + UDP-N-acetylmuramoyl-L-alanine → ADP + H+ + phosphate + UDP-N-acetylmuramoyl-L-alanyl-D-glutamate | cytosol | 6.3.2.9 | murD [F946_RS02505] | -
UDP-N-acetylmuramoyl-L-alanyl-D-glutamate:L-lysine ligase | ATP + L-lysine + UDP-N-acetylmuramoyl-L-alanyl-D-glutamate ⇌ ADP + H+ + phosphate + UDP-N-acetylmuramoyl-L-alanyl-alpha-D-glutamyl-L-lysine | cytosol | - | F946_RS07770 [WP_004980887.1] or F946_RS07770 | -
UDP-N-acetylmuramoyl-L-alanyl-D-glutamyl-meso-2,6-diaminopimelate synthetase | meso-2,6-Diaminoheptanedioate + ATP + UDP-N-acetylmuramoyl-L-alanyl-D-glutamate → ADP + H+ + phosphate + UDP-N-acetylmuramoyl-L-alanyl-D-gamma-glutamyl-meso-2,6-diaminopimelate | cytosol | 6.3.2.13 | F946_RS01140 | -
UDP-N-acetylmuramoyl-L-alanyl-D-glutamyl-meso-2,6-diaminopimeloyl-D-alanyl-D-alanine synthetase | D-Alanyl-D-alanine + ATP + UDP-N-acetylmuramoyl-L-alanyl-D-gamma-glutamyl-meso-2,6-diaminopimelate → ADP + H+ + phosphate + UDP-N-acetylmuramoyl-L-alanyl-D-glutamyl-meso-2,6-diaminopimeloyl-D-alanyl-D-alanine | cytosol | 6.3.2.15 | - | -
phospho-N-acetylmuramoyl-pentapeptide-transferase (meso-2,6-diaminopimelate) | Undecaprenyl phosphate + UDP-N-acetylmuramoyl-L-alanyl-D-glutamyl-meso-2,6-diaminopimeloyl-D-alanyl-D-alanine → Undecaprenyl-diphospho-N-acetylmuramoyl-L-alanyl-D-glutamyl-meso-2,6-diaminopimeloyl-D-alanyl-D-alanine + UMP | cytosol | 2.7.8.13 | mraY [F946_RS01130] or mraY [WP_004978090.1] | -
UDP-N-acetylglucosamine-N-acetylmuramyl-(pentapeptide)pyrophosphoryl-undecaprenol N-acetylglucosamine transferase | UDP-N-acetyl-alpha-D-glucosamine(2-) + Undecaprenyl-diphospho-N-acetylmuramoyl-L-alanyl-D-glutamyl-meso-2,6-diaminopimeloyl-D-alanyl-D-alanine → H+ + Undecaprenyl-diphospho-N-acetylmuramoyl-(N-acetylglucosamine)-L-ala-D-glu-meso-2,6-diaminopimeloyl-D-ala-D-ala + UDP | cytosol | 2.4.1.227 | murG [WP_035326251.1] or murG [F946_RS01705] | -
glutamine synthetase (uaagmda) | ATP + Ammonium + Undecaprenyl-diphospho-N-acetylmuramoyl-(N-acetylglucosamine)-L-ala-D-glu-meso-2,6-diaminopimeloyl-D-ala-D-ala → ADP + H+ + phosphate + Undecaprenyl-diphospho-N-acetylmuramoyl-(N-acetylglucosamine)-L-alanyl-D-glutaminyl-meso-2,6-diaminopimeloyl-D-alanyl-D-alanine | cytosol | 6.3.1.2 | glnA [F946_RS11910] | -
Peptidoglycan subunit synthesis | Peptidoglycan polymer (n-1 subunits) + H+ + Undecaprenyl-diphospho-N-acetylmuramoyl-(N-acetylglucosamine)-L-ala-D-glu-meso-2,6-diaminopimeloyl-D-ala-D-ala → Peptidoglycan polymer (n subunits) + CO2 + Undecaprenyl diphosphate | cytosol | - | mrcB [F946_RS11360] or ponA [F946_RS01120] | -
undecaprenyl-diphosphatase | H2O + Undecaprenyl diphosphate → H+ + phosphate + Undecaprenyl phosphate | cytosol | 3.6.1.27 | F946_RS15065 or F946_RS15065 [WP_004984206.1] or F946_RS09290 or F946_RS06420 [WP_004980362.1] or F946_RS09290 [WP_004981537.1] | -
phospho-N-acetylmuramoyl-pentapeptide-transferase (gamma-glutamate) | UDP-N-acetylmuramoyl-L-alanyl-gamma-D-glutamyl-L-lysyl-D-alanyl-D-alanine + Undecaprenyl phosphate → Undecaprenyl-diphospho-N-acetylmuramoyl-L-alanyl-gamma-D-glutamyl-L-lysyl-D-alanyl-D-alanine + UMP | cytosol | 2.7.8.13 | mraY [WP_004978090.1] or mraY [F946_RS01130] | -
UDP-N-acetylglucosamine-N-acetylmuramyl-(pentapeptide)pyrophosphoryl-undecaprenol N-acetylglucosamine transferase | Undecaprenyl-diphospho-N-acetylmuramoyl-L-alanyl-gamma-D-glutamyl-L-lysyl-D-alanyl-D-alanine + UDP-N-acetyl-alpha-D-glucosamine(2-) → H+ + Undecaprenyl-diphospho-N-acetylmuramoyl-(N-acetylglucosamine)-L-alanyl-gamma-D-glutamyl-L-lysyl-D-alanyl-D-alanine + UDP | cytosol | 2.4.1.227 | murG [WP_035326251.1] or murG [F946_RS01705] | -
glutamine synthetase (uaaGgla) | ATP + Ammonium + Undecaprenyl-diphospho-N-acetylmuramoyl-(N-acetylglucosamine)-L-alanyl-gamma-D-glutamyl-L-lysyl-D-alanyl-D-alanine → ADP + H+ + phosphate + Undecaprenyl-diphospho-N-acetylmuramoyl-(N-acetylglucosamine)-L-alanyl-D-isoglutaminyl-L-lysyl-D-alanyl-D-alanine | cytosol | 6.3.1.2 | glnA [F946_RS11910] | -
Undecaprenyl diphosphate synthase | Farnesyl diphosphate + 8 Isopentenyl diphosphate → 8 Diphosphate + Undecaprenyl diphosphate | cytosol | 2.5.1.31 | uppS [F946_RS10190] | -
URFGTT | 2-Octaprenyl-6-methoxy-1,4-benzoquinone + S-Adenosyl-L-methionine → 2-Octaprenyl-3-methyl-6-methoxy-1,4-benzoquinone + S-Adenosyl-L-homocysteine + H+ | cytosol | 2.1.1.- | 1217662.4.596_13.peg | -

Subsystem: Cell wall biosynthesis